Phenylalanine metabolism - Polynucleobacter corsicus
KEGG pathway pcos00360
Organism: Polynucleobacter corsicus (Prokaryotes > Bacteria > Betaproteobacteria > Polynucleobacter)
The steps and any description are KEGG's general ones. This genome's genes are matched to them by orthology.
Class: Metabolism > Amino acid metabolism

Reactions
5-Carboxy-2-pentenoyl-CoA => (3S)-3-Hydroxyadipyl-CoA. 5-Carboxy-2-pentenoyl-CoA + H2O <=> (3S)-3-Hydroxyadipyl-CoA (R06942, EC 4.2.1.17). Catalysed by enoyl-CoA hydratase: C2747_00820.
(3S)-3-Hydroxyadipyl-CoA => 3-Oxoadipyl-CoA. (3S)-3-Hydroxyadipyl-CoA + NAD+ <=> 3-Oxoadipyl-CoA + NADH + H+ (R06941, EC 1.1.1.157). Catalysed by 3-hydroxybutyryl-CoA dehydrogenase: C2747_03170, C2747_05865, C2747_08175.
Phenylpyruvate <=> L-Phenylalanine. L-Phenylalanine + 2-Oxoglutarate <=> Phenylpyruvate + L-Glutamate (R00694, EC 2.6.1.57, 2.6.1.9). Catalysed by histidinol-phosphate aminotransferase: C2747_00575, C2747_08005; aromatic-amino-acid transaminase: C2747_07410.
L-Phenylalanine => 2-Phenylacetamide. L-Phenylalanine + Oxygen <=> 2-Phenylacetamide + CO2 (R00698, EC 1.11.1.21). Catalysed by catalase-peroxidase: katG (C2747_03425).
